# Cell cycle organisation > cell cycle control > cyclin-dependent regulation

Organism: Micromonas commoda
Source: MapMan bin assignment (PLAZA 5.0)

Cell cycle organisation > cell cycle control > cyclin-dependent regulation > cyclin activities (7):
- MCO01G632
- MCO01G733
- MCO04G036
- MCO04G357
- MCO06G045
- MCO09G010
- MCO15G669

Cell cycle organisation > cell cycle control > cyclin-dependent regulation > cyclin-dependent protein kinase complex (7):
MCO11G097 MCO11G605 MCO16G559 MCO11G275 MCO01G239 MCO06G154 MCO04G549

Identifier: 13.1.1
Parent bin: Cell cycle organisation > cell cycle control
Child terms with annotated genes: Cell cycle organisation > cell cycle control > cyclin-dependent regulation > cyclin activities (7); Cell cycle organisation > cell cycle control > cyclin-dependent regulation > cyclin-dependent protein kinase complex (7)
